AGORA2 Butyrivibrio proteoclasticus B316, a genome-scale metabolic model of Butyrivibrio proteoclasticus B316: subsystems with one or two reactions

Benzoate degradation
- 2-Hydroxymuconate <-> 4-Oxalocrotonate in the cytosol. 4-oxalocrotonate tautomerase (EC 5.3.2.6), encoded by BPR_RS13885.

Biotin metabolism
- Holocarboxylase (biotin covalent bound to Lys residue of apoC) + ATP + Bicarbonate -> ADP + Carboxybiotin-carboxyl-carrier protein + proton + hydrogenphosphate in the cytosol. biotin-carboxyl-carrier-protein:carbon-dioxide ligase (ADP-forming), encoded by BPR_RS06475 and unknown gene and BPR_RS06465 and (BPR_RS16170 or BPR_RS14015).

Heme synthesis
- Coproporphyrinogen III + 2 proton + O2 -> 2 Carbon dioxide + 2 Water + Protoporphyrinogen IX in the cytosol. Coproporphyrinogen Oxidase (O2 Required) (EC 1.3.3.3), encoded by BPR_RS10220.

Drug metabolism
- Gemcitabine + Water + proton -> 2,2-Difluorodeoxyuridine + Ammonium in the cytosol. Cytidine Deaminase (Gemcitabine), encoded by 515622.3.1570.peg.
- Water + Lactulose -> D-Fructose + D-Galactose in the extracellular space. B-Galactosidase (Lactulose), Extracellular, encoded by 515622.3.1702_8.peg or 515622.3.689_8.peg or 515622.3.948_9.peg.

Nucleotide sugar metabolism
- dTTP + D-Glucose 1-phosphate + proton -> dTDP-glucose(2-) + Diphosphate in the cytosol. Glucose-1-Phosphate Thymidylyltransferase (EC 2.7.7.24), encoded by BPR_RS02785 or BPR_RS12200.
- dTDP-glucose(2-) -> dTDP-4-dehydro-6-deoxy-alpha-D-glucose(2-) + Water in the cytosol. DTDPglucose 4, 6-Dehydratase (EC 4.2.1.46), encoded by BPR_RS02780 or BPR_RS11690.

Heparan sulfate degradation
- Water + Lactulose -> D-Fructose + D-Galactose in the cytosol. B-galactosidase (Lactulose), encoded by 515622.3.176_12.peg or 515622.3.200_12.peg or 515622.3.279_12.peg or 515622.3.3208_12.peg or 515622.3.680_12.peg.

Lipopolysaccharide biosynthesis
- hydrogenphosphate + Sucrose <-> D-Fructose + D-Glucose 1-phosphate in the cytosol. Glucosyltransferase IV, reversible (EC 2.4.1.-), encoded by BPR_RS11435.
- dTDP-4-dehydro-6-deoxy-L-mannose(2-) + proton + Nicotinamide adenine dinucleotide phosphate - reduced <-> dTDP-L-rhamnose + Nicotinamide adenine dinucleotide phosphate in the cytosol. dTDP-4-dehydrorhamnose reductase, reversible (EC 1.1.1.133), encoded by BPR_RS02995 or BPR_RS13110.

tRNA Charging
- ATP + L-glutamate + tRNA (Glu) -> AMP + L-Glutamyl-tRNA(Glu) + Diphosphate in the cytosol. Glutamyl-tRNA synthetase (EC 6.1.1.17), encoded by BPR_RS07610.

Miscellaneous
- Carbon dioxide + Water <-> proton + Bicarbonate in the cytosol. Carboxylic Acid Dissociation (EC 4.2.1.1), no gene assigned.

Biosynthesis of siderophore group nonribosomal peptides
- Water + Isochorismate -> 2,3-Dihydro-2,3-dihydroxybenzoate + Pyruvate in the cytosol. isochorismatase (EC 3.3.2.1), encoded by BPR_RS02975.

Inositol phosphate metabolism
- myo-inositol + Nicotinamide adenine dinucleotide -> 2-Inosose + proton + Nicotinamide adenine dinucleotide - reduced in the cytosol. inositol 2 dehydrogenase (EC 1.1.1.18), encoded by BPR_RS02100.

Oxidative phosphorylation
- Water + Diphosphate -> proton + 2 hydrogenphosphate in the cytosol. Inorganic Diphosphatase (EC 3.6.1.1), encoded by BPR_RS08280.

ROS detoxification
- 2 proton + 2 superoxide -> Hydrogen peroxide + O2 in the cytosol. Superoxide Dismutase (EC 1.15.1.1), encoded by BPR_RS02405.
- Hydrogen peroxide + Reduced thioredoxin -> 2 Water + Oxidized thioredoxin in the cytosol. hydrogen peroxide reductase (thioredoxin) (EC 1.11.1.7), encoded by BPR_RS13395 or BPR_RS14840.

Sulfur metabolism
- proton + Nicotinamide adenine dinucleotide phosphate - reduced + Oxidized thioredoxin <-> Nicotinamide adenine dinucleotide phosphate + Reduced thioredoxin in the cytosol. Thioredoxin reductase (EC 1.8.1.9), encoded by BPR_RS12645.